Organism: Weissella koreensis KACC 15510, genome GCF_000219805.1 (Bacilli); 1 of 5 orthologous groups of one pathway present.

- Lpd, Dihydrolipoyl dehydrogenase (COG1249; EC 1.8.1.4): WKK_RS00400 (WP_013989100.1, 442 aa), WKK_RS06525 (WP_013989825.1, 468 aa), WKK_RS06965 (WP_004909438.1, 443 aa)
Not found in this genome: GcvP1 (COG0403), GcvP2 (COG1003), GcvT (COG0404), GcvH (COG0509)

Pathway or system: Glycine cleavage.
